Organism: Camphora micrantha. Proteins placed by automatic annotation (unreviewed entries).

Other members. Genes: CKAN_01725800 (A0A3S3MR94), CKAN_01384200 (A0A3S3MRW7), CKAN_02286100 (A0A3S3N720), CKAN_00459800 (A0A3S3NB58), CKAN_01475600 (A0A3S3NE72), CKAN_01688200 (A0A3S3NHU1), CKAN_02430100 (A0A3S3NV16), CKAN_00565400 (A0A3S3NXK1), CKAN_01048400 (A0A3S3P2Z6), CKAN_02272300 (A0A3S3P4Y3), CKAN_01198600 (A0A3S3QCN2), CKAN_02272900 (A0A3S3R2N3), CKAN_01821100 (A0A3S4PDZ8), CKAN_00572000 (A0A443NFD9), CKAN_00704000 (A0A443NJ15), CKAN_00768100 (A0A443NKV7), CKAN_00854200 (A0A443NN82), CKAN_01193800 (A0A443NXG8), CKAN_02217900 (A0A443PQ93), CKAN_02561700 (A0A443PZN0)

Pathway: pectin biosynthesis (glycan metabolism) in Camphora micrantha.
